D-glycero-D-manno-heptose 7-phosphate biosynthesis in Leptospira santarosai str. MOR084

Class: Carbohydrate biosynthesis. Proteins placed by automatic annotation (unreviewed entries).

Sub-pathway: D-glycero-alpha-D-manno-heptose 7-phosphate and D-glycero-beta-D-manno-heptose 7-phosphate from sedoheptulose 7-phosphate
Step 1 of 1: D-sedoheptulose-7-phosphate isomerase (EC 5.3.1.28). Genes: gmhA (LEP1GSC179_0324, A0A0E2B9P8)
  2 D-sedoheptulose 7-phosphate = D-glycero-alpha-D-manno-heptose 7-phosphate + D-glycero-beta-D-manno-heptose 7-phosphate [RHEA:27489]
